EMBL GEMs Marinobacterium rhizophilum DSM 18822: Galactose metabolism
Organism: Marinobacterium rhizophilum DSM 18822
3 reactions.
The model file names no subsystems; reactions are grouped by the subsystem or pathway that their identifiers have in BiGG, VMH, KEGG or MetaCyc, so a group may be only a fragment of its pathway.

reaction | equation | compartment | EC | gene rule | PMID
Galactose 1 phosphate uridylyltransferase | Alpha-D-Galactose 1-phosphate + H+ + UTP <=> Diphosphate + UDPgalactose | cytosol | 2.7.7.64 | - | -
Beta-glucuronidase (tryptophanyl) | H2O + Tryptophanyl-beta-D-glucuronide => D-Glucuronate + H+ + L-Tryptophan | cytosol | - | - | -
Glucuronosyltransferase (tryptophanyl) | L-Tryptophan + UDP-D-glucuronate <=> UDP + Tryptophanyl-beta-D-glucuronide | cytosol | - | - | -